Organism: Rattus norvegicus (translated from human by orthology)
Evidence: text mining, prediction, high-throughput screens or automatic expansion of pathway diagrams; not curated as such by hand

Text-mined or predicted regulation:
- Phosphorylation at Tyr677 by Angpt2 [REACH, Sparser; PMID 21858121, 27506620]; A0A8I5ZWQ0 [REACH; PMID 28119542]; Kng1 [REACH; PMID 28119542]; Vegfa [REACH; PMID 29054861]; Bmp6 [REACH, Sparser; PMID 26598555]; Rab26 [REACH; PMID 29965781]; Acvr1 [RLIMS-P; PMID 26598555]

Target: Cdh5
Identifier: F1M7E5